Organism: Brachypodium distachyon
Source: PlantRegMap
Method: promoter scan with the factor's binding motif, no further support

Genes with the motif in their promoter (215):
Bradi1g03520, Bradi1g03530, Bradi1g05110, Bradi1g05190, Bradi1g05390, Bradi1g06633, Bradi1g07051, Bradi1g09420, Bradi1g09480, Bradi1g10150, Bradi1g11650, Bradi1g12230, Bradi1g12260, Bradi1g15720, Bradi1g17420, Bradi1g20340, Bradi1g20690, Bradi1g21070, Bradi1g21570, Bradi1g21770, Bradi1g21973, Bradi1g22902, Bradi1g25320, Bradi1g27860, Bradi1g32790,
Bradi1g33840, Bradi1g34375, Bradi1g42513, Bradi1g43196, Bradi1g44200, Bradi1g45846, Bradi1g46255, Bradi1g47563, Bradi1g47686, Bradi1g47990, Bradi1g50530, Bradi1g53077, Bradi1g53160, Bradi1g53320, Bradi1g53540, Bradi1g53880, Bradi1g55660, Bradi1g57772, Bradi1g60212, Bradi1g62755, Bradi1g63460, Bradi1g68555, Bradi1g68560, Bradi1g69230, Bradi1g70610,
Bradi1g70800, Bradi1g73662, Bradi1g73780, Bradi1g74590, Bradi1g75770, Bradi1g76387, Bradi1g78320, Bradi2g01152, Bradi2g02500, Bradi2g03701, Bradi2g06480, Bradi2g06821, Bradi2g08310, Bradi2g12560, Bradi2g12750, Bradi2g15820, Bradi2g16030, Bradi2g16871, Bradi2g18980, Bradi2g22090, Bradi2g22228, Bradi2g22725, Bradi2g22875, Bradi2g23132, Bradi2g23320,
Bradi2g24460, Bradi2g26817, Bradi2g29110, Bradi2g30271, Bradi2g34623, Bradi2g34810, Bradi2g35477, Bradi2g35482, Bradi2g38275, Bradi2g41856, Bradi2g43910, Bradi2g44953, Bradi2g45175, Bradi2g45180, Bradi2g45320, Bradi2g47258, Bradi2g47670, Bradi2g48260, Bradi2g49067, Bradi2g49120, Bradi2g52760, Bradi2g53272, Bradi2g53277, Bradi2g53470, Bradi2g54340,
Bradi2g54350, Bradi2g54860, Bradi2g56412, Bradi2g56700, Bradi2g57440, Bradi2g57920, Bradi2g58175, Bradi2g58697, Bradi2g61922, Bradi3g00731, Bradi3g03180, Bradi3g03471, Bradi3g04162, Bradi3g06107, Bradi3g08115, Bradi3g08860, Bradi3g10390, Bradi3g11800, Bradi3g12450, Bradi3g13095, Bradi3g14658, Bradi3g14980, Bradi3g15740, Bradi3g15900, Bradi3g18220,
Bradi3g20580, Bradi3g20740, Bradi3g27081, Bradi3g27262, Bradi3g27600, Bradi3g27845, Bradi3g27977, Bradi3g28886, Bradi3g31370, Bradi3g32267, Bradi3g32282, Bradi3g34387, Bradi3g34628, Bradi3g35170, Bradi3g37551, Bradi3g38380, Bradi3g38777, Bradi3g38790, Bradi3g40382, Bradi3g41250, Bradi3g44880, Bradi3g45740, Bradi3g47340, Bradi3g51010, Bradi3g54470,
Bradi3g56010, Bradi4g00430, Bradi4g01150, Bradi4g03720, Bradi4g04132, Bradi4g04256, Bradi4g04310, Bradi4g06512, Bradi4g06515, Bradi4g07536, Bradi4g07670, Bradi4g07911, Bradi4g08597, Bradi4g09220, Bradi4g09530, Bradi4g09535, Bradi4g10500, Bradi4g13587, Bradi4g13783, Bradi4g13881, Bradi4g14582, Bradi4g14920, Bradi4g16830, Bradi4g19577, Bradi4g19975,
Bradi4g20884, Bradi4g22137, Bradi4g23389, Bradi4g25138, Bradi4g28751, Bradi4g31046, Bradi4g35070, Bradi4g35284, Bradi4g36200, Bradi4g36315, Bradi4g37247, Bradi4g40047, Bradi4g41332, Bradi4g41820, Bradi4g43170, Bradi5g01070, Bradi5g03790, Bradi5g05070, Bradi5g05200, Bradi5g07996, Bradi5g08686, Bradi5g09777, Bradi5g10230, Bradi5g10662, Bradi5g11880,
Bradi5g12757, Bradi5g13357, Bradi5g14380, Bradi5g17027, Bradi5g17450, Bradi5g18324, Bradi5g18331, Bradi5g19720, Bradi5g20150, Bradi5g20456, Bradi5g21460, Bradi5g22491, Bradi5g22520, Bradi5g23770, Bradi5g27540

Regulon: Bradi2g58020 targets
